Protein lipoylation via endogenous pathway in Muribacter muris

Class: Protein modification. Proteins placed by automatic annotation (unreviewed entries).

Sub-pathway: protein N(6)-(lipoyl)lysine from octanoyl-[acyl-carrier-protein]
Step 1 of 2: lipoyl(octanoyl) transferase (EC 2.3.1.181). Genes: lipB (RO21_00115, A0A0J5PAI5)
  octanoyl-[ACP] + L-lysyl-[protein] = N(6)-octanoyl-L-lysyl-[protein] + holo-[ACP] + H(+) [RHEA:17665]
Step 2 of 2: lipoyl synthase (EC 2.8.1.8). Genes: lipA (RO21_00120, A0A0J5PA06)
  [[Fe-S] cluster scaffold protein carrying a second [4Fe-4S](2+) cluster] + N(6)-octanoyl-L-lysyl-[protein] + 2 oxidized [2Fe-2S]-[ferredoxin] + 2 S-adenosyl-L-methionine + 4 H(+) = [[Fe-S] cluster scaffold protein] + N(6)-[(R)-dihydrolipoyl]-L-lysyl-[protein] + 4 Fe(3+) + 2 hydrogen sulfide + 2 5'-deoxyadenosine + 2 L-methionine + 2 reduced [2Fe-2S]-[ferredoxin] [RHEA:16585]
